Organism: Daucus carota

Inferred computationally, by protein orthology, from the curated rice pathway; names of forms and residue numbers follow that pathway's proteins.

Steps:

Step 1. Aromatic-L-amino-acid decarboxylase
Inputs: L-Trp
Outputs: CO2 + tryptamine
Location: cytosol
Catalyst: Tryptophan decarboxylase, aromatic-L-amino-acid decarboxylase activity (EC 4.1.1.28)
Where:
  L-Trp = L-tryptophan zwitterion
  Tryptophan decarboxylase = any of Homologues of Tryptophan decarboxylase (LOC_OS05G43510.1), Homologues of Tryptophan decarboxylase (LOC_OS10G26110.1), LOC108208280
  Homologues of Tryptophan decarboxylase (LOC_OS05G43510.1) = any of DCAR_003323, DCAR_007864, LOC108208429, LOC108224080
  Homologues of Tryptophan decarboxylase (LOC_OS10G26110.1) = any of LOC108213431, LOC108210421, LOC108213777
Leads on, in another pathway, to: Strictosidine synthase; tryptamine+O2+NADPH->N-hydroxyl-tryptamine+H2O+NADP+

Genes (8): DCAR_003323, DCAR_007864, LOC108208280, LOC108208429, LOC108210421, LOC108213431, LOC108213777, LOC108224080

These steps make up the pathway: Hydroxycinnamic acid serotonin amides biosynthesis
Plant Reactome R-DCA-1119344; GO: obsolete serotonin biosynthetic process from L-tryptophan (GO:0006587)

Parent pathway: Secondary metabolism